Isopentenyl diphosphate biosynthesis via DXP pathway in Microbacterium hominis

Class: Isoprenoid biosynthesis. Proteins placed by automatic annotation (unreviewed entries).

Sub-pathway: isopentenyl diphosphate from 1-deoxy-D-xylulose 5-phosphate
Step 1 of 6: 1-deoxy-D-xylulose-5-phosphate reductoisomerase (EC 1.1.1.267). Genes: dxr (RM52_06390, A0A0B4CB06), dxr (HQM25_11265, A0A7D4Q8I1)
  2-C-methyl-D-erythritol 4-phosphate + NADP(+) = 1-deoxy-D-xylulose 5-phosphate + NADPH + H(+) [RHEA:13717]
Step 3 of 6: 4-(cytidine 5'-diphospho)-2-C-methyl-D-erythritol kinase (EC 2.7.1.148). Genes: ispE (RM52_02125, A0A0B4CG20), ispE (HQM25_06205, A0A7D4UHX5)
  4-CDP-2-C-methyl-D-erythritol + ATP = 4-CDP-2-C-methyl-D-erythritol 2-phosphate + ADP + H(+) [RHEA:18437]
Step 4 of 6: 2-C-methyl-D-erythritol 2,4-cyclodiphosphate synthase (EC 4.6.1.12); 2-C-methyl-D-erythritol 4-phosphate cytidylyltransferase (EC 2.7.7.60). Genes: ispDF (RM52_01180, A0A0B4E0H6), ispD (HQM25_05080, A0A7D4QBT3)
  4-CDP-2-C-methyl-D-erythritol 2-phosphate = 2-C-methyl-D-erythritol 2,4-cyclic diphosphate + CMP [RHEA:23864]
  2-C-methyl-D-erythritol 4-phosphate + CTP + H(+) = 4-CDP-2-C-methyl-D-erythritol + diphosphate [RHEA:13429]
Step 5 of 6: (E)-4-hydroxy-3-methylbut-2-enyl-diphosphate synthase (flavodoxin) (EC 1.17.7.3). Genes: ispG (RM52_06430, A0A0B4CVK7), ispG (HQM25_11215, A0A7D4UGM5)
  (2E)-4-hydroxy-3-methylbut-2-enyl diphosphate + oxidized [flavodoxin] + H2O + 2 H(+) = 2-C-methyl-D-erythritol 2,4-cyclic diphosphate + reduced [flavodoxin] [RHEA:43604]
Step 6 of 6: 4-hydroxy-3-methylbut-2-enyl diphosphate reductase (EC 1.17.7.4). Genes: ispH (HQM25_06560, A0A7D4Q540)
  isopentenyl diphosphate + 2 oxidized [2Fe-2S]-[ferredoxin] + H2O = (2E)-4-hydroxy-3-methylbut-2-enyl diphosphate + 2 reduced [2Fe-2S]-[ferredoxin] + 2 H(+) [RHEA:24488]
  dimethylallyl diphosphate + 2 oxidized [2Fe-2S]-[ferredoxin] + H2O = (2E)-4-hydroxy-3-methylbut-2-enyl diphosphate + 2 reduced [2Fe-2S]-[ferredoxin] + 2 H(+) [RHEA:24825]
Step 6 of 6: 4-hydroxy-3-methylbut-2-enyl diphosphate reductase (EC 1.17.7.4). Genes: ispH (RM52_02490, A0A0B4CGF7)
  dimethylallyl diphosphate + 2 oxidized [2Fe-2S]-[ferredoxin] + H2O = (2E)-4-hydroxy-3-methylbut-2-enyl diphosphate + 2 reduced [2Fe-2S]-[ferredoxin] + 2 H(+) [RHEA:24825]
  isopentenyl diphosphate + 2 oxidized [2Fe-2S]-[ferredoxin] + H2O = (2E)-4-hydroxy-3-methylbut-2-enyl diphosphate + 2 reduced [2Fe-2S]-[ferredoxin] + 2 H(+) [RHEA:24488]
